Triacylglycerol biosynthesis in Oryza sativa Indica Group

Class: Glycerolipid metabolism. Proteins placed by automatic annotation (unreviewed entries).

Member: diacylglycerol O-acyltransferase (EC 2.3.1.20); long-chain-alcohol O-fatty-acyltransferase (EC 2.3.1.75). Genes: OsI_03895 (A2WVH7), OsI_03896 (A2WVH8), OsI_20927 (A2Y7A9), OsI_03277 (B8A7L1)
  an acyl-CoA + a 1,2-diacyl-sn-glycerol = a triacyl-sn-glycerol + CoA [RHEA:10868]
  a long chain fatty alcohol + a fatty acyl-CoA = a long-chain alcohol wax ester + CoA [RHEA:38443]
Other members. Genes: OsI_18786 (B8AYX7)
